MapMan bin: Cytoskeleton organisation > microtubular network > Kinesin microtubule-based motor protein activities > motor protein (Kinesin-8)
Species: Gossypium hirsutum
Database: MapMan bin assignment (PLAZA 5.0)
Identifier: 20.1.3.7
Parent bin: Cytoskeleton organisation > microtubular network > Kinesin microtubule-based motor protein activities

Genes assigned to this bin (4):
- Gohir.A03G074500
- Gohir.D11G213200
- Gohir.A11G210000
- Gohir.D03G101000
